D-glycero-D-manno-heptose 7-phosphate biosynthesis in Methylotenera oryzisoli

Class: Carbohydrate biosynthesis. Proteins placed by automatic annotation (unreviewed entries).

Sub-pathway: D-glycero-alpha-D-manno-heptose 7-phosphate and D-glycero-beta-D-manno-heptose 7-phosphate from sedoheptulose 7-phosphate
Step 1 of 1: D-sedoheptulose-7-phosphate isomerase (EC 5.3.1.28). Genes: gmhA (C3Y98_09800, A0A4Y9VPA2), gmhA (C3Y98_02650, A0A4Y9VTT3)
  2 D-sedoheptulose 7-phosphate = D-glycero-alpha-D-manno-heptose 7-phosphate + D-glycero-beta-D-manno-heptose 7-phosphate [RHEA:27489]
